Organism: Streptococcus thermophilus LMG 18311. Proteins placed by automatic annotation (unreviewed entries).

Other members. Genes: gloA (stu1532, Q5M3A3)

Pathway: methylglyoxal degradation (secondary metabolite metabolism) in Streptococcus thermophilus LMG 18311.
